Lipopolysaccharide biosynthesis - Myxococcus fulvus
KEGG pathway mfb00540
Organism: Myxococcus fulvus (Prokaryotes > Bacteria > Myxococcota > Myxococcus)
Genes are placed on KEGG's reference pathway by orthology. The organism may not use every step.
Class: Metabolism > Glycan biosynthesis and metabolism

[KDO2-lipid A biosynthesis, Raetz pathway, LpxL-LpxM type (module M00060, partly present)]
1) UDP-N-acetyl-alpha-D-glucosamine => UDP-3-O-(3-hydroxytetradecanoyl)-N-acetylglucosamine. (3R)-3-Hydroxytetradecanoyl-[acyl-carrier protein] + UDP-N-acetyl-alpha-D-glucosamine <=> Acyl-carrier protein + UDP-3-O-(3-hydroxytetradecanoyl)-N-acetylglucosamine (R04567, EC 2.3.1.129). Catalysed by UDP-N-acetylglucosamine acyltransferase: MFUL124B02_28460.
2) UDP-3-O-(3-hydroxytetradecanoyl)-N-acetylglucosamine => UDP-3-O-(3-hydroxytetradecanoyl)-D-glucosamine. UDP-3-O-(3-hydroxytetradecanoyl)-N-acetylglucosamine + H2O <=> UDP-3-O-(3-hydroxytetradecanoyl)-D-glucosamine + Acetate (R04587, EC 3.5.1.108). Catalysed by UDP-3-O-[3-hydroxymyristoyl] N-acetylglucosamine deacetylase: MFUL124B02_29775.
3) UDP-3-O-(3-hydroxytetradecanoyl)-D-glucosamine => UDP-2,3-bis(3-hydroxytetradecanoyl)glucosamine. UDP-3-O-(3-hydroxytetradecanoyl)-D-glucosamine + (3R)-3-Hydroxytetradecanoyl-[acyl-carrier protein] <=> UDP-2,3-bis(3-hydroxytetradecanoyl)glucosamine + Acyl-carrier protein (R04550, EC 2.3.1.191). Catalysed by UDP-3-O-[3-hydroxymyristoyl] glucosamine N-acyltransferase: MFUL124B02_28470.
4) UDP-2,3-bis(3-hydroxytetradecanoyl)glucosamine => Lipid X. UDP-2,3-bis(3-hydroxytetradecanoyl)glucosamine + H2O <=> UMP + Lipid X (R04549, EC 3.6.1.54). Catalysed by UDP-2,3-diacylglucosamine hydrolase: MFUL124B02_28455.
5) UDP-2,3-bis(3-hydroxytetradecanoyl)glucosamine + Lipid X => Lipid A disaccharide. UDP-2,3-bis(3-hydroxytetradecanoyl)glucosamine + Lipid X <=> UDP + Lipid A disaccharide (R04606, EC 2.4.1.182). Catalysed by lipid-A-disaccharide synthase: MFUL124B02_28430.
6) Lipid A disaccharide => 2,3,2'3'-Tetrakis(3-hydroxytetradecanoyl)-D-glucosaminyl-1,6-beta-D-glucosamine 1,4'-bisphosphate. ATP + Lipid A disaccharide <=> ADP + 2,3,2'3'-Tetrakis(3-hydroxytetradecanoyl)-D-glucosaminyl-1,6-beta-D-glucosamine 1,4'-bisphosphate (R04657, EC 2.7.1.130). Catalysed by tetraacyldisaccharide 4'-kinase: MFUL124B02_28395.
7) 2,3,2'3'-Tetrakis(3-hydroxytetradecanoyl)-D-glucosaminyl-1,6-beta-D-glucosamine 1,4'-bisphosphate => 3-Deoxy-D-manno-octulosonyl-lipid IV(A). 2,3,2'3'-Tetrakis(3-hydroxytetradecanoyl)-D-glucosaminyl-1,6-beta-D-glucosamine 1,4'-bisphosphate + CMP-3-deoxy-D-manno-octulosonate <=> 3-Deoxy-D-manno-octulosonyl-lipid IV(A) + CMP (R04658, EC 2.4.99.12). Catalysed by 3-deoxy-D-manno-octulosonic-acid transferase: MFUL124B02_28410.
8) 3-Deoxy-D-manno-octulosonyl-lipid IV(A) => KDO2-lipid IVA. 3-Deoxy-D-manno-octulosonyl-lipid IV(A) + CMP-3-deoxy-D-manno-octulosonate <=> KDO2-lipid IVA + CMP (R05074, EC 2.4.99.13). Catalysed by 3-deoxy-D-manno-octulosonic-acid transferase: MFUL124B02_28410.
9) KDO2-lipid IVA => Lauroyl-KDO2-lipid IV(A). Dodecanoyl-[acyl-carrier protein] + KDO2-lipid IVA <=> Lauroyl-KDO2-lipid IV(A) + Acyl-carrier protein (R05146, EC 2.3.1.241). Catalysed by Kdo2-lipid IVA lauroyltransferase/acyltransferase: MFUL124B02_41280, MFUL124B02_06200.
10) Lauroyl-KDO2-lipid IV(A) => KDO2-lipid A. Reaction R05075. No gene is listed for this step.

[Further reactions]
  D-Arabinose 5-phosphate => 3-Deoxy-D-manno-octulosonate 8-phosphate. 3-Deoxy-D-manno-octulosonate 8-phosphate + Orthophosphate <=> Phosphoenolpyruvate + D-Arabinose 5-phosphate + H2O (R03254, EC 2.5.1.55). Catalysed by 2-dehydro-3-deoxyphosphooctonate aldolase (KDO 8-P synthase): MFUL124B02_06390.
  3-Deoxy-D-manno-octulosonate 8-phosphate => 3-Deoxy-D-manno-octulosonate. 3-Deoxy-D-manno-octulosonate 8-phosphate + H2O <=> 3-Deoxy-D-manno-octulosonate + Orthophosphate (R03350, EC 3.1.3.45). Catalysed by 3-deoxy-D-manno-octulosonate 8-phosphate phosphatase (KDO 8-P phosphatase): MFUL124B02_02180, MFUL124B02_06385.
  3-Deoxy-D-manno-octulosonate => CMP-3-deoxy-D-manno-octulosonate. CTP + 3-Deoxy-D-manno-octulosonate <=> Diphosphate + CMP-3-deoxy-D-manno-octulosonate (R03351, EC 2.7.7.38). Catalysed by 3-deoxy-manno-octulosonate cytidylyltransferase (CMP-KDO synthetase): MFUL124B02_06415.
  D-glycero-beta-D-manno-Heptose 7-phosphate => D-glycero-beta-D-manno-Heptose 1,7-bisphosphate. ATP + D-glycero-beta-D-manno-Heptose 7-phosphate <=> ADP + D-glycero-beta-D-manno-Heptose 1,7-bisphosphate (R05646, EC 2.7.1.167). Catalysed by D-glycero-beta-D-manno-heptose-7-phosphate kinase: MFUL124B02_28390.
  D-glycero-beta-D-manno-Heptose 1-phosphate => ADP-D-glycero-beta-D-manno-heptose. ATP + D-glycero-beta-D-manno-Heptose 1-phosphate <=> Diphosphate + ADP-D-glycero-beta-D-manno-heptose (R05644, EC 2.7.7.70). Catalysed by D-glycero-beta-D-manno-heptose 1-phosphate adenylyltransferase: MFUL124B02_28385.
  Octadecanoyl-[acyl-carrier protein] + H. pylori KDO2-lipid IVA <=> Stearoyl-KDO2-lipid IVA + Acyl-carrier protein (R12193, EC 2.3.1.-). Catalysed by Kdo2-lipid IVA lauroyltransferase/acyltransferase: MFUL124B02_41280, MFUL124B02_06200.
  D-Arabinose 5-phosphate <=> D-Ribulose 5-phosphate (R01530, EC 5.3.1.13). Catalysed by arabinose-5-phosphate isomerase: MFUL124B02_34475.
  3-Deoxy-D-manno-octulosonyl-lipid IV(A) + CMP-3-deoxy-D-manno-octulosonate <=> Di[3-deoxy-D-manno-octulosonyl]-lipid IV(A) + CMP (R06285, EC 2.4.99.13). Catalysed by 3-deoxy-D-manno-octulosonic-acid transferase: MFUL124B02_28410.

[Other genes on the map]
  MFUL124B02_28375: heptosyltransferase [K02849; EC 2.4.99.25]
  MFUL124B02_18345: polymerase [K02847; EC 2.4.99.26]
